L-phenylalanine biosynthesis in Pacificibacter marinus

Class: Amino-acid biosynthesis. Proteins placed by automatic annotation (unreviewed entries).

Sub-pathway: phenylpyruvate from prephenate
Step 1 of 1: prephenate dehydratase (EC 4.2.1.51). Genes: pheA (PAM7971_01442, A0A1Y5S753)
  prephenate + H(+) = 3-phenylpyruvate + CO2 + H2O [RHEA:21648]
